One subsystem of EMBL GEMs Desulfonatronovibrio hydrogenovorans DSM 9292, a genome-scale metabolic model of Desulfonatronovibrio hydrogenovorans DSM 9292: 10 reactions and 12 genes.
The model file names no subsystems; reactions are grouped by the subsystem or pathway that their identifiers have in BiGG, VMH, KEGG or MetaCyc, so a group may be only a fragment of its pathway.

1. Phosphoribosylpyrophosphate synthetase, EC 2.7.6.1
   ATP + Alpha-D-Ribose 5-phosphate <=> AMP + H+ + 5-Phospho-alpha-D-ribose 1-diphosphate  (cytosol)
   Genes: WP_028574995.1 or WP_028575659.1

2. ATP phosphoribosyltransferase, EC 2.4.2.17
   ATP + 5-Phospho-alpha-D-ribose 1-diphosphate => Diphosphate + 1-(5-Phosphoribosyl)-ATP  (cytosol)
   Genes: WP_028575627.1

3. Phosphoribosyl-ATP pyrophosphatase, EC 3.6.1.31
   H2O + 1-(5-Phosphoribosyl)-ATP => H+ + Diphosphate + 1-(5-Phosphoribosyl)-AMP  (cytosol)
   Genes: WP_028575628.1

4. Phosphoribosyl-AMP cyclohydrolase, EC 3.5.4.19
   H2O + 1-(5-Phosphoribosyl)-AMP => 1-(5-Phosphoribosyl)-5-[(5-phosphoribosylamino)methylideneamino]imidazole-4-carboxamide  (cytosol)
   Genes: WP_028575628.1

5. 1-(5-phosphoribosyl)-5-[(5-phosphoribosylamino)methylideneamino)imidazole-4-carboxamide isomerase, EC 5.3.1.16
   1-(5-Phosphoribosyl)-5-[(5-phosphoribosylamino)methylideneamino]imidazole-4-carboxamide <=> 5-[(5-phospho-1-deoxyribulos-1-ylamino)methylideneamino]-1-(5-phosphoribosyl)imidazole-4-carboxamide  (cytosol)
   Genes: WP_028574597.1

6. Imidazole-glycerol-3-phosphate synthase, EC 4.1.3.-
   L-Glutamine + 5-[(5-phospho-1-deoxyribulos-1-ylamino)methylideneamino]-1-(5-phosphoribosyl)imidazole-4-carboxamide => 5-Amino-1-(5-Phospho-D-ribosyl)imidazole-4-carboxamide + D-erythro-1-(Imidazol-4-yl)glycerol 3-phosphate + L-Glutamate + H+  (cytosol)
   Genes: WP_028574797.1 or WP_028575725.1 or (WP_028574796.1 and WP_028574797.1)

7. Imidazoleglycerol-phosphate dehydratase, EC 4.2.1.19
   D-erythro-1-(Imidazol-4-yl)glycerol 3-phosphate => H2O + 3-(Imidazol-4-yl)-2-oxopropyl phosphate  (cytosol)
   Genes: WP_028574598.1

8. Histidinol-phosphate transaminase, EC 2.6.1.9
   L-Glutamate + 3-(Imidazol-4-yl)-2-oxopropyl phosphate => 2-Oxoglutarate + L-Histidinol phosphate  (cytosol)
   Genes: WP_028573911.1

9. Histidinol-phosphatase, EC 3.1.3.15
   H2O + L-Histidinol phosphate => L-Histidinol + Phosphate  (cytosol)
   Genes: WP_028573928.1 or WP_028574598.1

10. Histidinol dehydrogenase, EC 1.1.1.23
   H2O + L-Histidinol + 2 NAD+ => 3 H+ + L-Histidine + 2 NADH  (cytosol)
   Genes: WP_028575062.1

Subsystem: Histidine metabolism